1202713.3 (emmamglass/ProbioticsAndWomensHealth): Sulfur metabolism
Organism: Paenalcaligenes suwonensis
7 reactions and 13 genes.
The model file names no subsystems; reactions are grouped by the subsystem or pathway that their identifiers have in BiGG, VMH, KEGG or MetaCyc, so a group may be only a fragment of its pathway.
The model names genes by KEGG entries, such as bbt:BBta_4737. These are probably homologs, not this organism's own genes.

1. alkanesulfonate, reduced-FMN:oxygen oxidoreductase (rxn07204_c), EC 1.14.14.5
   Alkanesulfonate + O2 + FMNH2 <-> RCHO + H2O + FMN + Sulfite  (cytosol)
   Genes: bbt:BBta_4737 or ava:Ava_2443 or adt:APT56_01850 or ret:RHE_PB00119 or pam:PANA_1376

2. thiosulfate:cyanide sulfurtranserase (rxn01416_c), EC 2.8.1.1
   HCN + H2S2O3 <-> Thiocyanate + H+ + Sulfite  (cytosol)
   Genes: frc:KX01_414 or cdn:BN940_12631

3. Sulfite:ferricytochrome-c oxidoreductase (rxn00378_c), EC 1.8.2.1
   H2O + Sulfite + 2 Cytochrome c3+ <-> Sulfate + 3 H+ + 2 Cytochrome c2+  (cytosol)
   Genes: pue:FV140_19685

4. hydrogen-sulfide:flavocytochrome c oxidoreductase (rxn16341_c), EC 1.8.2.3
   2 Cytochrome c3+ + H2S <-> S + H+ + 2 Cytochrome c2+  (cytosol)
   Genes: tao:THIAE_02815 or ahd:AI20_05635

5. Phosphoadenylyl-Sulfate Reductase (Thioredoxin) (rxn33736_c), EC 1.8.4.8
   3-phosphoadenylylsulfate + trdrd <-> Adenosine 3-5-bisphosphate + H+ + Sulfite + trdox  (cytosol)
   Genes: afa:UZ73_14975 or mcg:GL4_0886

6. Sulfite oxidase (rxn32966_c), EC 1.8.3.1
   H2O + O2 + Sulfite -> H2O2 + Sulfate + H+  (cytosol)
   Genes: aaqu:D3M96_08810

7. L-Homocysteine Hydrogen-Sulfide-Lyase (Deaminating; 2-Oxobutanoate-Forming) (rxn00949_c), EC 4.4.1.2
   H2O + Homocysteine -> NH3 + H+ + 2-Oxobutyrate + H2S  (cytosol)

Genes: bbt:BBta_4737, ava:Ava_2443, adt:APT56_01850, ret:RHE_PB00119, pam:PANA_1376, tao:THIAE_02815, ahd:AI20_05635, frc:KX01_414, cdn:BN940_12631, pue:FV140_19685, afa:UZ73_14975, mcg:GL4_0886, aaqu:D3M96_08810